Transport in Balneola vulgaris DSM 17893
Subsystem of EMBL GEMs Balneola vulgaris DSM 17893, a genome-scale metabolic model of Balneola vulgaris DSM 17893. It holds 45 reactions and 22 genes.
The model file names no subsystems; reactions are grouped by the subsystem or pathway that their identifiers have in BiGG, VMH, KEGG or MetaCyc, so a group may be only a fragment of its pathway.

- H+ [extracellular space] + 2-Phosphoglycolate [extracellular space] <=> 2-Phosphoglycolate [cytosol] + H+ [cytosol]. 2 Phosphoglycolate transport inout via proton symport, no gene assigned.
- 5-Methylthio-D-ribose [extracellular space] + H+ [extracellular space] <=> 5-Methylthio-D-ribose [cytosol] + H+ [cytosol]. 5 Methylthio D ribose transport inout via proton symport, no gene assigned.
- L Arabinitol [extracellular space] <=> L Arabinitol [cytosol]. L arabinitol transport via passive diffusion, no gene assigned.
- 4-Aminobenzoate [extracellular space] <=> 4-Aminobenzoate [cytosol]. 4 aminobenzoate extracellular to cytosol, no gene assigned.
- L-Asparagine [extracellular space] + H+ [extracellular space] <=> L-Asparagine [cytosol] + H+ [cytosol]. L asparagine reversible transport via proton symport, no gene assigned.
- L-Aspartate [extracellular space] + H+ [extracellular space] <=> L-Aspartate [cytosol] + H+ [cytosol]. L aspartate reversible transport via proton symport, encoded by WP_018126778.1.
- ATP [cytosol] + Cadmium [cytosol] + H2O [cytosol] => ADP [cytosol] + H+ [cytosol] + Phosphate [cytosol] + Cadmium [extracellular space]. Cadmium transport out via ABC system (EC 3.6.3.46), encoded by WP_018127601.1.
- ATP [cytosol] + H2O [cytosol] + Choline [extracellular space] => ADP [cytosol] + Choline [cytosol] + H+ [cytosol] + Phosphate [cytosol]. Choline transport via ABC system, encoded by WP_018126169.1 and WP_018127551.1.
- Citrate [extracellular space] + H+ [extracellular space] + Nickel [extracellular space] => Citrate [cytosol] + H+ [cytosol] + Nickel [cytosol]. Citrate transport in via Ni complex, no gene assigned.
- Co2+ [cytosol] <=> Co2+ [extracellular space]. Cobalt (Co+2) transport via diffusion (extracellular to cytoplasm), encoded by WP_018126817.1.
- ATP [cytosol] + Cu2+ [cytosol] + H2O [cytosol] => ADP [cytosol] + H+ [cytosol] + Phosphate [cytosol] + Cu2+ [extracellular space]. Copper export via ATPase (EC 3.6.3.4), encoded by WP_018126938.1.
- Cytidine [extracellular space] + H+ [extracellular space] => Cytidine [cytosol] + H+ [cytosol]. Cytidine transport in via proton symport, encoded by WP_018126406.1.
- D-Alanine [extracellular space] + H+ [extracellular space] <=> D-Alanine [cytosol] + H+ [cytosol]. D-alanine transport via proton symport, encoded by WP_018126727.1 or WP_018127543.1.
- H+ [extracellular space] + D-Serine [extracellular space] <=> H+ [cytosol] + D-Serine [cytosol]. D-serine transport via proton symport, encoded by WP_018127543.1.
- ATP [cytosol] + H2O [cytosol] + Fe2+ [extracellular space] => ADP [cytosol] + Fe2+ [cytosol] + H+ [cytosol] + Phosphate [cytosol]. Iron (II) transport via ABC system, encoded by WP_018127756.1.
- ATP [cytosol] + H2O [cytosol] + 2 Citrate [extracellular space] + Fe3+ [extracellular space] => ADP [cytosol] + 2 Citrate [cytosol] + Fe3+ [cytosol] + H+ [cytosol] + Phosphate [cytosol]. Iron  III  dicitrate transport via ABC system, encoded by WP_018127259.1.
- H+ [extracellular space] + Folate [extracellular space] <=> H+ [cytosol] + Folate [cytosol]. Folate transport via proton simport, no gene assigned.
- Phosphoenolpyruvate [cytosol] + D-Fructose [extracellular space] => D-Fructose 1-phosphate [cytosol] + Pyruvate [cytosol]. D-fructose transport via PEP:Pyr PTS, encoded by WP_018126714.1 or (WP_018126714.1 and WP_018128204.1 and WP_018128205.1).
- Phosphoenolpyruvate [cytosol] + Galactitol [extracellular space] => Galactitol 1-phosphate [cytosol] + Pyruvate [cytosol]. Galactitol transport via PEP:Pyr PTS, no gene assigned.
- L-Glutamate [extracellular space] + H+ [extracellular space] <=> L-Glutamate [cytosol] + H+ [cytosol]. L glutamate transport via proton symport  reversible, encoded by WP_018126778.1.
- L-Glutamate [extracellular space] + Sodium [extracellular space] => L-Glutamate [cytosol] + Sodium [cytosol]. Na+/glutamate symport, encoded by WP_018126778.1.
- ATP [cytosol] + H2O [cytosol] + Glycine betaine [extracellular space] => ADP [cytosol] + Glycine betaine [cytosol] + H+ [cytosol] + Phosphate [cytosol]. Glycine betaine transport via ABC system, encoded by WP_018126169.1 and WP_018127551.1.
- Glycine betaine [extracellular space] + H+ [extracellular space] <=> Glycine betaine [cytosol] + H+ [cytosol]. Glycine betaine transport via proton symport, reversible, no gene assigned.
- H+ [periplasm] + Hexadecanoate (n-C16:0) [periplasm] => H+ [cytosol] + Hexadecanoate (n-C16:0) [cytosol]. Hexadecanoate transport via proton symport, encoded by WP_018127373.1.
- ATP [cytosol] + H2O [cytosol] + Hexanesulfonate [extracellular space] => ADP [cytosol] + H+ [cytosol] + Phosphate [cytosol] + Hexanesulfonate [cytosol]. Hexanesulfonate transport via ABC system, no gene assigned.
- Indole 3 acetaldehyde [cytosol] <=> Indole 3 acetaldehyde [extracellular space]. Indoleacetaldehyde transport  extracellular, no gene assigned.
- H+ [extracellular space] + Myo-Inositol [extracellular space] <=> H+ [cytosol] + Myo-Inositol [cytosol]. Inositol transport in via proton symport, no gene assigned.
- Potassium [extracellular space] => Potassium [cytosol]. Potassium transport via uniport (facilitated diffusion), encoded by WP_018128488.1.
- L-Lactate [cytosol] + Sodium [cytosol] + 2 H+ [extracellular space] + L-Malate [extracellular space] => 2 H+ [cytosol] + L-Malate [cytosol] + L-Lactate [extracellular space] + Sodium [extracellular space]. Malate HNa lactate antiporter, encoded by WP_018127269.1.
- H+ [extracellular space] + D-Mannose 1-phosphate [extracellular space] <=> H+ [cytosol] + D-Mannose 1-phosphate [cytosol]. MAN1P transport inout via proton symport, no gene assigned.
- Magnesium [extracellular space] => Magnesium [cytosol]. Magnesium transport in/out via permease (no H+), encoded by WP_018126293.1 or WP_018126817.1.
- H+ [extracellular space] + Mn2+ [extracellular space] => H+ [cytosol] + Mn2+ [cytosol]. Manganese transport in via proton symport, encoded by WP_018127063.1.
- Nitrite [cytosol] + Nitrate [extracellular space] => Nitrate [cytosol] + Nitrite [extracellular space]. Nitrate transport in via nitrite antiport, encoded by WP_026167126.1.
- H+ [periplasm] + Undecaprenyl diphosphate galactose-rhamnose-mannose-abequose-acetyl [cytosol] => H+ [cytosol] + Undecaprenyl diphosphate galactose-rhamnose-mannose-abequose-acetyl [periplasm]. O-antigen unit (O5) translocase, no gene assigned.
- Undecaprenyl diphosphate galactose-rhamnose-mannose-abequose-acetyl [periplasm] => Undecaprenyl diphosphate galactose-rhamnose-mannose-abequose-acetyl [extracellular space]. O-antigen unit (O5) translocase, no gene assigned.
- H+ [periplasm] + Octadecanoate (n-C18:0) [periplasm] => H+ [cytosol] + Octadecanoate (n-C18:0) [cytosol]. Octadecanoate transport via proton symport, no gene assigned.
- H+ [periplasm] + Octadecenoate (n-C18:1) [periplasm] => H+ [cytosol] + Octadecenoate (n-C18:1) [cytosol]. Octadecenoate transport via proton symport, no gene assigned.
- Phthiocerol dimycocerosate A (Mtb) [cytosol] => Phthiocerol dimycocerosate A (Mtb) [extracellular space]. Pdima translocase, no gene assigned.
- H+ [extracellular space] + L-Phenylalanine [extracellular space] <=> H+ [cytosol] + L-Phenylalanine [cytosol]. L phenylalanine reversible transport via proton symport, no gene assigned.
- 3 Sodium [extracellular space] + Phosphate [extracellular space] => 3 Sodium [cytosol] + Phosphate [cytosol]. Phosphate transport in/out via three Na+ symporter, encoded by WP_018127644.1.
- ATP [cytosol] + H2O [cytosol] + L-Proline [extracellular space] => ADP [cytosol] + H+ [cytosol] + Phosphate [cytosol] + L-Proline [cytosol]. L-proline transport via ABC system, encoded by WP_018126169.1 and WP_018127551.1.
- H+ [extracellular space] + Sulfate [extracellular space] => H+ [cytosol] + Sulfate [cytosol]. Sulfate transport in via proton symport, encoded by WP_018127638.1.
- Sulfur [extracellular space] <=> Sulfur [cytosol]. Sulfur diffusion, spontaneous (no gene).
- H+ [extracellular space] + Thymidine [extracellular space] => H+ [cytosol] + Thymidine [cytosol]. Thymidine transport in via proton symport, encoded by WP_018126406.1.
- H+ [periplasm] + Tetradecanoate (n-C14:0) [periplasm] => H+ [cytosol] + Tetradecanoate (n-C14:0) [cytosol]. Tetradecanoate transport via proton symport, no gene assigned.

Genes: WP_018126778.1, WP_018127601.1, WP_018126169.1, WP_018127551.1, WP_018126817.1, WP_018126938.1, WP_018126406.1, WP_018126727.1, WP_018127543.1, WP_018127756.1, WP_018127259.1, WP_018126714.1, WP_018128204.1, WP_018128205.1, WP_018127373.1, WP_018128488.1, WP_018127269.1, WP_018126293.1, WP_018127063.1, WP_026167126.1, WP_018127644.1, WP_018127638.1